# CDC42SE1
Organism: Homo sapiens
Evidence: text mining, prediction, high-throughput screens or automatic expansion of pathway diagrams; not curated as such by hand
Identifier: Q9NRR8
Protein name: CDC42 small effector protein 1

Text-mined or predicted regulation:
- GRHL2 (Grainyhead-like protein 2 homolog) induces transcription of CDC42SE1 [ExTRI; PMID 22223680]
- Transcription factors without a cited paper, each regulates transcription of CDC42SE1: BACH1, BACH2, CREB3L1, E2F1, ELK1, IRF9, KMT2A [ReMap, DoRothEA confidence D]; CEBPB, CTCF [ENCODE-proximal]; FOXA1, GATA3, TFAP2C [PAZAR, DoRothEA confidence D]; NFE2L2 [ARACNe-GTEx, ReMap, DoRothEA confidence C]